MapMan bin: Protein translocation > chloroplast > outer envelope TOC translocation system
Species: Calamus simplicifolius
Database: MapMan bin assignment (PLAZA 5.0)
Identifier: 23.1.2
Parent bin: Protein translocation > chloroplast
Child terms with annotated genes: Protein translocation > chloroplast > outer envelope TOC translocation system > translocation channel (Toc75-III) (1); Protein translocation > chloroplast > outer envelope TOC translocation system > receptor GTPase (Toc90/120/132/159) (6); Protein translocation > chloroplast > outer envelope TOC translocation system > receptor GTPase (Toc33/Toc34) (1); Protein translocation > chloroplast > outer envelope TOC translocation system > preprotein receptor (Toc64-III) (2); Protein translocation > chloroplast > outer envelope TOC translocation system > regulatory factor (Toc12) (2); Protein translocation > chloroplast > outer envelope TOC translocation system > regulatory kinase (KOG1) (1)

Protein translocation > chloroplast > outer envelope TOC translocation system > translocation channel (Toc75-III) (1):
CALSI_Maker00013542

Protein translocation > chloroplast > outer envelope TOC translocation system > receptor GTPase (Toc90/120/132/159) (6):
CALSI_Maker00012332, CALSI_Maker00035902, CALSI_Maker00038146, CALSI_Maker00038155, CALSI_Maker00044233, CALSI_Maker00049640

Protein translocation > chloroplast > outer envelope TOC translocation system > receptor GTPase (Toc33/Toc34) (1):
CALSI_Maker00035986

Protein translocation > chloroplast > outer envelope TOC translocation system > preprotein receptor (Toc64-III) (2):
CALSI_Maker00018317, CALSI_Maker00041452

Protein translocation > chloroplast > outer envelope TOC translocation system > regulatory factor (Toc12) (2):
CALSI_Maker00007409, CALSI_Maker00032226

Protein translocation > chloroplast > outer envelope TOC translocation system > regulatory kinase (KOG1) (1):
CALSI_Maker00003855
